AGORA2 Bacteroides cellulosilyticus ERR2221326: Peptide metabolism
Organism: Bacteroides cellulosilyticus ERR2221326
18 reactions and 5 genes.

1. Hydrolysis of L-alanyl-L-aspartate, EC 3.4.11.23
   L-alanyl-L-aspartate + H2O <-> L-alanine + L-aspartate  (cytosol)
   Genes: (ERR2221326.contigs.RAST.CDS.4455 or ERR2221326.contigs.RAST.CDS.288) or (ERR2221326.contigs.RAST.CDS.410 or ERR2221326.contigs.RAST.CDS.2198) or ERR2221326.contigs.RAST.CDS.5514

2. Hydrolysis of L-alanyl-L-glutamine, EC 3.4.11.23
   L-alanyl-L-glutamine + H2O <-> L-alanine + L-glutamine  (cytosol)
   Genes: (ERR2221326.contigs.RAST.CDS.288 or ERR2221326.contigs.RAST.CDS.4455) or (ERR2221326.contigs.RAST.CDS.2198 or ERR2221326.contigs.RAST.CDS.410) or ERR2221326.contigs.RAST.CDS.5514

3. Hydrolysis of L-alanyl-L-glutamate, EC 3.4.11.23
   L-alanyl-L-glutamate + H2O <-> L-alanine + L-glutamate  (cytosol)
   Genes: (ERR2221326.contigs.RAST.CDS.4455 or ERR2221326.contigs.RAST.CDS.288) or (ERR2221326.contigs.RAST.CDS.410 or ERR2221326.contigs.RAST.CDS.2198) or ERR2221326.contigs.RAST.CDS.5514

4. Hydrolysis of L-alanylglycine, EC 3.4.11.23
   L-alanylglycine + H2O <-> L-alanine + Glycine  (cytosol)
   Genes: (ERR2221326.contigs.RAST.CDS.4455 or ERR2221326.contigs.RAST.CDS.288) or (ERR2221326.contigs.RAST.CDS.2198 or ERR2221326.contigs.RAST.CDS.410) or ERR2221326.contigs.RAST.CDS.5514

5. Hydrolysis of L-alanyl-L-histidine, EC 3.4.11.23
   L-alanyl-L-histidine + H2O <-> L-alanine + L-histidine  (cytosol)
   Genes: (ERR2221326.contigs.RAST.CDS.4455 or ERR2221326.contigs.RAST.CDS.288) or (ERR2221326.contigs.RAST.CDS.2198 or ERR2221326.contigs.RAST.CDS.410) or ERR2221326.contigs.RAST.CDS.5514

6. Hydrolysis of L-alanyl-L-leucine, EC 3.4.11.23
   L-alanyl-L-leucine + H2O <-> L-alanine + L-leucine  (cytosol)
   Genes: (ERR2221326.contigs.RAST.CDS.288 or ERR2221326.contigs.RAST.CDS.4455) or (ERR2221326.contigs.RAST.CDS.2198 or ERR2221326.contigs.RAST.CDS.410) or ERR2221326.contigs.RAST.CDS.5514

7. Hydrolysis of L-alanyl-L-threonine, EC 3.4.11.23
   L-alanyl-L-threonine + H2O <-> L-alanine + L-threonine  (cytosol)
   Genes: (ERR2221326.contigs.RAST.CDS.288 or ERR2221326.contigs.RAST.CDS.4455) or (ERR2221326.contigs.RAST.CDS.410 or ERR2221326.contigs.RAST.CDS.2198) or ERR2221326.contigs.RAST.CDS.5514

8. Hydrolysis of L-methionyl-L-alanine, EC 3.4.11.23
   H2O + L-methionyl-L-alanine <-> L-alanine + L-methionine  (cytosol)
   Genes: (ERR2221326.contigs.RAST.CDS.4455 or ERR2221326.contigs.RAST.CDS.288) or (ERR2221326.contigs.RAST.CDS.2198 or ERR2221326.contigs.RAST.CDS.410) or ERR2221326.contigs.RAST.CDS.5514

9. Hydrolysis of Glycyl-L-methionine, EC 3.4.11.23
   Glycyl-L-methionine + H2O <-> Glycine + L-methionine  (cytosol)
   Genes: (ERR2221326.contigs.RAST.CDS.4455 or ERR2221326.contigs.RAST.CDS.288) or (ERR2221326.contigs.RAST.CDS.2198 or ERR2221326.contigs.RAST.CDS.410) or ERR2221326.contigs.RAST.CDS.5514

10. Hydrolysis of Glycyl-L-asparagine, EC 3.4.11.23
   Glycyl-L-asparagine + H2O <-> L-asparagine + Glycine  (cytosol)
   Genes: (ERR2221326.contigs.RAST.CDS.4455 or ERR2221326.contigs.RAST.CDS.288) or (ERR2221326.contigs.RAST.CDS.410 or ERR2221326.contigs.RAST.CDS.2198) or ERR2221326.contigs.RAST.CDS.5514

11. Hydrolysis of Glycyl-L-aspartate, EC 3.4.11.23
   Glycyl-L-aspartate + H2O <-> L-aspartate + Glycine  (cytosol)
   Genes: (ERR2221326.contigs.RAST.CDS.288 or ERR2221326.contigs.RAST.CDS.4455) or (ERR2221326.contigs.RAST.CDS.410 or ERR2221326.contigs.RAST.CDS.2198) or ERR2221326.contigs.RAST.CDS.5514

12. Hydrolysis of Glycyl-L-glutamine, EC 3.4.11.23
   Glycyl-L-glutamine + H2O <-> L-glutamine + Glycine  (cytosol)
   Genes: (ERR2221326.contigs.RAST.CDS.4455 or ERR2221326.contigs.RAST.CDS.288) or (ERR2221326.contigs.RAST.CDS.2198 or ERR2221326.contigs.RAST.CDS.410) or ERR2221326.contigs.RAST.CDS.5514

13. Hydrolysis of Glycyl-L-glutamate, EC 3.4.11.23
   Glycyl-L-glutamate + H2O <-> L-glutamate + Glycine  (cytosol)
   Genes: (ERR2221326.contigs.RAST.CDS.288 or ERR2221326.contigs.RAST.CDS.4455) or (ERR2221326.contigs.RAST.CDS.410 or ERR2221326.contigs.RAST.CDS.2198) or ERR2221326.contigs.RAST.CDS.5514

14. Hydrolysis of Glycylleucine, EC 3.4.11.2
   Glycylleucine + H2O <-> Glycine + L-leucine  (cytosol)
   Genes: (ERR2221326.contigs.RAST.CDS.288 or ERR2221326.contigs.RAST.CDS.4455) or (ERR2221326.contigs.RAST.CDS.410 or ERR2221326.contigs.RAST.CDS.2198) or ERR2221326.contigs.RAST.CDS.5514

15. Hydrolysis of Glycylphenylalanine, EC 3.4.11.2
   Glycylphenylalanine + H2O <-> Glycine + L-phenylalanine  (cytosol)
   Genes: (ERR2221326.contigs.RAST.CDS.4455 or ERR2221326.contigs.RAST.CDS.288) or (ERR2221326.contigs.RAST.CDS.410 or ERR2221326.contigs.RAST.CDS.2198) or ERR2221326.contigs.RAST.CDS.5514

16. Hydrolysis of Prolylglycine, EC 3.4.13.18
   Glycylproline + H2O <-> Glycine + L-proline  (cytosol)
   Genes: (ERR2221326.contigs.RAST.CDS.4455 or ERR2221326.contigs.RAST.CDS.288) or (ERR2221326.contigs.RAST.CDS.410 or ERR2221326.contigs.RAST.CDS.2198) or ERR2221326.contigs.RAST.CDS.5514

17. Hydrolysis of Glycyl-L-tyrosine, EC 3.4.11.23
   Glycyl-L-tyrosine + H2O <-> Glycine + L-tyrosine  (cytosol)
   Genes: (ERR2221326.contigs.RAST.CDS.4455 or ERR2221326.contigs.RAST.CDS.288) or (ERR2221326.contigs.RAST.CDS.2198 or ERR2221326.contigs.RAST.CDS.410) or ERR2221326.contigs.RAST.CDS.5514

18. Gly-Cys aminopeptidase
   Gly-Cys + H2O -> L-cysteine + Glycine  (cytosol)
   Genes: (ERR2221326.contigs.RAST.CDS.288 or ERR2221326.contigs.RAST.CDS.4455) or (ERR2221326.contigs.RAST.CDS.410 or ERR2221326.contigs.RAST.CDS.2198) or ERR2221326.contigs.RAST.CDS.5514

Genes: ERR2221326.contigs.RAST.CDS.4455, ERR2221326.contigs.RAST.CDS.288, ERR2221326.contigs.RAST.CDS.410, ERR2221326.contigs.RAST.CDS.2198, ERR2221326.contigs.RAST.CDS.5514